A KEGG organism pathway
Organism: Theileria annulata (Eukaryotes > Protists > Alveolates > Apicomplexans)
Derived from the reference map by orthology, which does not show that the pathway is active here.

[Reaction sequence 1 (genes listed for only part of it)]
1) L-Methionine => S-Adenosyl-L-methionine. Orthophosphate + Diphosphate + S-Adenosyl-L-methionine <=> ATP + L-Methionine + H2O (R00177, EC 2.5.1.6). Catalysed by S-adenosylmethionine synthetase: TA11070.
2) S-Adenosyl-L-methionine => S-Adenosyl-L-homocysteine. Reaction R04858. No gene is listed for this step.
3) S-Adenosyl-L-homocysteine => L-Homocysteine. S-Adenosyl-L-homocysteine + H2O <=> Adenosine + L-Homocysteine (R00192, EC 3.13.2.1). Catalysed by adenosylhomocysteinase: TA05430.
4) L-Serine + L-Homocysteine => L-Cystathionine. Reaction R01290. No gene is listed for this step.

[Further reactions]
* (S)-2-Aminobutanoate => gamma-L-Glutamyl-L-2-aminobutyrate. ATP + L-Glutamate + (S)-2-Aminobutanoate <=> ADP + Orthophosphate + gamma-L-Glutamyl-L-2-aminobutyrate (R10993, EC 6.3.2.2). Catalysed by glutamate---cysteine ligase catalytic subunit: TA03765.
* gamma-L-Glutamyl-L-2-aminobutyrate => Ophthalmate. ATP + gamma-L-Glutamyl-L-2-aminobutyrate + Glycine <=> ADP + Orthophosphate + Ophthalmate (R10994, EC 6.3.2.3). Catalysed by glutathione synthase: TA19700.
* 3-Sulfino-L-alanine => 3-Sulfinylpyruvate. 3-Sulfino-L-alanine + 2-Oxoglutarate <=> 3-Sulfinylpyruvate + L-Glutamate (R02619, EC 2.6.1.1). Catalysed by aspartate aminotransferase, cytoplasmic: TA12970.
* L-Cysteine <=> Mercaptopyruvate. L-Cysteine + 2-Oxoglutarate <=> Mercaptopyruvate + Glutamate (R00896, EC 2.6.1.1). Catalysed by aspartate aminotransferase, cytoplasmic: TA12970.
* L-Cysteate <=> 3-Sulfopyruvate. L-Cysteate + 2-Oxoglutarate <=> 3-Sulfopyruvate + L-Glutamate (R02433, EC 2.6.1.1). Catalysed by aspartate aminotransferase, cytoplasmic: TA12970.

This pathway is Cysteine and methionine metabolism - Theileria annulata.
KEGG pathway tan00270
Class: Metabolism > Amino acid metabolism
